Organism: Beta vulgaris subsp. vulgaris
Source: MapMan bin assignment (MapMan store resource 534)

Genes assigned to this bin (1):
- bv4_093530_tuje

MapMan bin: Protein biosynthesis > ribosome biogenesis > small ribosomal subunit (SSU) > SSU processome > pre-40S ribosomal subunit nuclear assembly > UtpA module > assembly factor (UTP10)
Identifier: 17.1.3.2.1.2.2
Parent bin: Protein biosynthesis > ribosome biogenesis > small ribosomal subunit (SSU) > SSU processome > pre-40S ribosomal subunit nuclear assembly > UtpA module
